Organism: Drosophila guanche. Proteins placed by automatic annotation (unreviewed entries).

Sub-pathway: S-adenosylmethioninamine from S-adenosyl-L-methionine
Step 1 of 1: adenosylmethionine decarboxylase (EC 4.1.1.50). Genes: DGUA_6G013318 (A0A3B0K197)
  S-adenosyl-L-methionine + H(+) = S-adenosyl 3-(methylsulfanyl)propylamine + CO2 [RHEA:15981]

Pathway: S-adenosylmethioninamine biosynthesis (amine and polyamine biosynthesis) in Drosophila guanche.
